Alanine, aspartate and glutamate metabolism - Bacillus aerophilus
KEGG pathway baer00250
Organism: Bacillus aerophilus (Prokaryotes > Bacteria > Bacilli > Bacillus)
Derived from the reference map by orthology, which does not show that the pathway is active here.
Class: Metabolism > Amino acid metabolism

GABA (gamma-Aminobutyrate) shunt (module M00027, partly present)
Step 1: L-Glutamate => 4-Aminobutanoate. Reaction R00261. No gene is listed for this step.
Step 2: 4-Aminobutanoate <=> Succinate semialdehyde. 4-Aminobutanoate + 2-Oxoglutarate <=> Succinate semialdehyde + L-Glutamate (R01648, EC 2.6.1.19). Catalysed by 4-aminobutyrate aminotransferase / (S)-3-amino-2-methylpropionate transaminase / 5-aminovalerate transaminase: BAE_09750.
Step 3: Succinate semialdehyde => Succinate. Succinate semialdehyde + NAD+ + H2O <=> Succinate + NADH + H+ (R00713, EC 1.2.1.16). Catalysed by succinate-semialdehyde dehydrogenase / glutarate-semialdehyde dehydrogenase: gabD (BAE_09760). Alternatively: Succinate semialdehyde + NADP+ + H2O <=> Succinate + NADPH + H+ (R00714, EC 1.2.1.16, 1.2.1.79). Catalysed by succinate-semialdehyde dehydrogenase / glutarate-semialdehyde dehydrogenase: gabD.

Further reactions
L-Glutamate <=> Ammonia + 2-Oxoglutarate. L-Glutamate + NAD+ + H2O <=> 2-Oxoglutarate + Ammonia + NADH + H+ (R00243, EC 1.4.1.2). Catalysed by glutamate dehydrogenase: BAE_18050.
L-Glutamate <=> Ammonia + 2-Oxoglutarate. L-Glutamate + NADP+ + H2O <=> 2-Oxoglutarate + Ammonia + NADPH + H+ (R00248, EC 1.4.1.13, 1.4.1.4). Catalysed by glutamate dehydrogenase (NADP+): BAE_06385; glutamate synthase (NADPH) large chain: BAE_16965; glutamate synthase (NADPH) small chain: BAE_16960.
L-Glutamine + 2-Oxoglutarate => L-Glutamate. 2 L-Glutamate + NADP+ <=> L-Glutamine + 2-Oxoglutarate + NADPH + H+ (R00114, EC 1.4.1.13). Catalysed by glutamate synthase (NADPH) large chain: BAE_16965; glutamate synthase (NADPH) small chain: BAE_16960.
L-Glutamate => L-Glutamine. ATP + L-Glutamate + Ammonia <=> ADP + Orthophosphate + L-Glutamine (R00253, EC 6.3.1.2). Catalysed by glutamine synthetase: glnA (BAE_16090).
L-Glutamine => Ammonia + L-Glutamate. L-Glutamine + H2O <=> L-Glutamate + Ammonia (R00256, EC 3.5.1.2, 6.3.5.5). Catalysed by glutaminase: glsA (BAE_09115), glsA (BAE_14765); carbamoyl-phosphate synthase large subunit: BAE_13145, BAE_15145; carbamoyl-phosphate synthase small subunit: BAE_13140, BAE_15140; phosphoribosylformylglycinamidine synthase subunit PurQ / glutaminase: BAE_10840.
L-Glutamine => Carbamoyl phosphate. 2 ATP + L-Glutamine + HCO3- + H2O <=> 2 ADP + Orthophosphate + L-Glutamate + Carbamoyl phosphate (R00575, EC 6.3.5.5). Catalysed by carbamoyl-phosphate synthase large subunit: BAE_13145, BAE_15145; carbamoyl-phosphate synthase small subunit: BAE_13140, BAE_15140.
2-Oxoglutaramate => 2-Oxoglutarate. 2-Oxoglutaramate + H2O <=> 2-Oxoglutarate + Ammonia (R00269, EC 3.5.1.3). Catalysed by omega-amidase: BAE_09410.
L-Glutamine => D-Glucosamine 6-phosphate. L-Glutamine + D-Fructose 6-phosphate <=> L-Glutamate + D-Glucosamine 6-phosphate (R00768, EC 2.6.1.16). Catalysed by glutamine---fructose-6-phosphate transaminase (isomerizing): glmS (BAE_08635).
L-Glutamine => 5-Phosphoribosylamine. 5-Phosphoribosylamine + Diphosphate + L-Glutamate <=> L-Glutamine + 5-Phospho-alpha-D-ribose 1-diphosphate + H2O (R01072, EC 2.4.2.14). Catalysed by amidophosphoribosyltransferase: BAE_10850.
(S)-1-Pyrroline-5-carboxylate <=> L-Glutamate. (S)-1-Pyrroline-5-carboxylate + NAD+ + 2 H2O <=> L-Glutamate + NADH + H+ (R00707, EC 1.2.1.88). Catalysed by 1-pyrroline-5-carboxylate dehydrogenase: pruA (BAE_09435).
(S)-1-Pyrroline-5-carboxylate <=> L-Glutamate. (S)-1-Pyrroline-5-carboxylate + NADP+ + 2 H2O <=> L-Glutamate + NADPH + H+ (R00708, EC 1.2.1.88). Catalysed by 1-pyrroline-5-carboxylate dehydrogenase: pruA.
Pyruvate => L-Alanine. L-Alanine + NAD+ + H2O <=> Pyruvate + Ammonia + NADH + H+ (R00396, EC 1.4.1.1). Catalysed by alanine dehydrogenase: ald (BAE_02935).
2-Oxosuccinamate => Oxaloacetate. 2-Oxosuccinamate + H2O <=> Oxaloacetate + Ammonia (R00348, EC 3.5.1.3). Catalysed by omega-amidase: BAE_09410.
L-Aspartate => Oxaloacetate. L-Aspartate + H2O + Oxygen <=> Oxaloacetate + Ammonia + Hydrogen peroxide (R00357, EC 1.4.3.16). Catalysed by L-aspartate oxidase: BAE_00630.
L-Asparagine => L-Aspartate. L-Asparagine + H2O <=> L-Aspartate + Ammonia (R00485, EC 3.5.1.1). Catalysed by L-asparaginase: BAE_06570, BAE_10335.
L-Aspartate => Fumarate. L-Aspartate <=> Fumarate + Ammonia (R00490, EC 4.3.1.1). Catalysed by aspartate ammonia-lyase: aspA (BAE_03655), aspA (BAE_06565).
L-Aspartate <=> D-Aspartate (R00491, EC 5.1.1.13). Catalysed by aspartate racemase: BAE_13600.
L-Aspartate <=> L-Asparagine. ATP + L-Aspartate + L-Glutamine + H2O <=> AMP + Diphosphate + L-Asparagine + L-Glutamate (R00578, EC 6.3.5.4). Catalysed by asparagine synthase (glutamine-hydrolysing): asnB (BAE_01950), asnB (BAE_12955).
L-Aspartate => N6-(1,2-Dicarboxyethyl)-AMP. GTP + IMP + L-Aspartate <=> GDP + Orthophosphate + N6-(1,2-Dicarboxyethyl)-AMP (R01135, EC 6.3.4.4). Catalysed by adenylosuccinate synthase: BAE_07305.
N6-(1,2-Dicarboxyethyl)-AMP => Fumarate. N6-(1,2-Dicarboxyethyl)-AMP <=> Fumarate + AMP (R01083, EC 4.3.2.2). Catalysed by adenylosuccinate lyase: BAE_10825.
L-Aspartate => N-Carbamoyl-L-aspartate. Carbamoyl phosphate + L-Aspartate <=> Orthophosphate + N-Carbamoyl-L-aspartate (R01397, EC 2.1.3.2). Catalysed by aspartate carbamoyltransferase catalytic subunit: BAE_15130.
L-Aspartate => N-(L-Arginino)succinate. ATP + L-Citrulline + L-Aspartate <=> AMP + Diphosphate + N-(L-Arginino)succinate (R01954, EC 6.3.4.5). Catalysed by argininosuccinate synthase: BAE_01355.
N-(L-Arginino)succinate => Fumarate. N-(L-Arginino)succinate <=> Fumarate + L-Arginine (R01086, EC 4.3.2.1). Catalysed by argininosuccinate lyase: argH (BAE_01350).
